Oxidative Phosphorylation in Lutibacter agarilyticus DSM 29150
Subsystem of EMBL GEMs Lutibacter agarilyticus DSM 29150, a genome-scale metabolic model of Lutibacter agarilyticus DSM 29150. It holds 15 reactions and 13 genes.
The model file names no subsystems; reactions are grouped by the subsystem or pathway that their identifiers have in BiGG, VMH, KEGG or MetaCyc, so a group may be only a fragment of its pathway.

1. Hydrogenase (ubiquinone-8: 2 protons) (HYD1)
   2 H+ [cytosol] + H2 [cytosol] + Ubiquinone-8 [cytosol] => Ubiquinol-8 [cytosol] + 2 H+ [extracellular space]
   Genes: WP_089382385.1 and WP_089382386.1 and WP_089382387.1

2. Hydrogenase (ubiquinone-8: 2 protons) (periplasm) (HYD1pp)
   2 H+ [cytosol] + H2 [cytosol] + Ubiquinone-8 [cytosol] => Ubiquinol-8 [cytosol] + 2 H+ [periplasm]
   Genes: WP_089382385.1 and WP_089382386.1 and WP_089382387.1

3. Hydrogenase (menaquinone8: 2 protons) (periplasm) (HYD2pp)
   2 H+ [cytosol] + H2 [cytosol] + Menaquinone 8 [cytosol] => Menaquinol 8 [cytosol] + 2 H+ [periplasm]
   Genes: WP_089382385.1 and WP_089382386.1 and WP_089382387.1

4. NADH dehydrogenase (ubiquinone-8 ) (NADH5)
   H+ + NADH + Ubiquinone-8 => NAD+ + Ubiquinol-8  (cytosol)
   Genes: WP_089381659.1

5. NADPH Quinone Reductase (Ubiquinone-8) (NADPHQR2)
   H+ + NADPH + Ubiquinone-8 => NADP+ + Ubiquinol-8  (cytosol)
   Genes: WP_089382941.1

6. NADPH Quinone Reductase (Menaquinone-8) (NADPHQR3)
   H+ + Menaquinone 8 + NADPH => Menaquinol 8 + NADP+  (cytosol)
   Genes: WP_089382941.1

7. NAD transhydrogenase (NADTRHD), EC 1.6.1.3
   NAD+ + NADPH => NADH + NADP+  (cytosol)
   Genes: WP_089379895.1 and WP_089379897.1

8. Nitrite Reductase (NADH) (NTRIR2x), EC 1.7.1.4
   5 H+ + 3 NADH + Nitrite => 2 H2O + 3 NAD+ + Ammonium  (cytosol)
   Genes: WP_089382059.1 and WP_089382212.1

9. NAD(P) transhydrogenase (THD2), EC 1.6.1.1
   NADH [cytosol] + NADP+ [cytosol] + 2 H+ [extracellular space] => 2 H+ [cytosol] + NAD+ [cytosol] + NADPH [cytosol]
   Genes: WP_089379895.1 and WP_089379897.1

10. NAD(P) transhydrogenase (periplasm) (THD2pp), EC 1.6.1.1
   NADH [cytosol] + NADP+ [cytosol] + 2 H+ [periplasm] => 2 H+ [cytosol] + NAD+ [cytosol] + NADPH [cytosol]
   Genes: WP_089379895.1 and WP_089379897.1

11. Thioredoxin reductase (NADPH) (TRDR), EC 1.8.1.9
   H+ + NADPH + Oxidized thioredoxin => NADP+ + Reduced thioredoxin  (cytosol)
   Genes: WP_089380352.1 or WP_089380924.1 or WP_089382187.1 or (WP_089380352.1 and WP_089380924.1) or (WP_089380924.1 and WP_089382064.1)

12. Dimethyl sulfoxide reductase (Demethylmenaquinol 8) (DMSOR2e)
   2-Demethylmenaquinol 8 [cytosol] + Dimethyl sulfoxide [extracellular space] => 2-Demethylmenaquinone 8 [cytosol] + Dimethyl sulfide [extracellular space] + H2O [extracellular space]

13. Hydrogenase (Demethylmenaquinone-8: 2 protons) (HYD3), EC 1.18.99.1
   2-Demethylmenaquinone 8 [cytosol] + 2 H+ [cytosol] + H2 [cytosol] => 2-Demethylmenaquinol 8 [cytosol] + 2 H+ [extracellular space]
   Genes: WP_089382385.1 and WP_089382386.1 and WP_089382387.1

14. Hydrogenase (Demethylmenaquinone-8: 2 protons) (periplasm) (HYD3pp), EC 1.18.99.1
   2-Demethylmenaquinone 8 [cytosol] + 2 H+ [cytosol] + H2 [cytosol] => 2-Demethylmenaquinol 8 [cytosol] + 2 H+ [periplasm]
   Genes: WP_089382385.1 and WP_089382386.1 and WP_089382387.1

15. NADPH Quinone Reductase (2-Demethylmenaquinone-8) (NADPHQR4)
   2-Demethylmenaquinone 8 + H+ + NADPH => 2-Demethylmenaquinol 8 + NADP+  (cytosol)
   Genes: WP_089382941.1

Genes: WP_089382385.1, WP_089382386.1, WP_089382387.1, WP_089381659.1, WP_089382941.1, WP_089379895.1, WP_089379897.1, WP_089382059.1, WP_089382212.1, WP_089380352.1, WP_089380924.1, WP_089382187.1, WP_089382064.1